Isopentenyl diphosphate biosynthesis via DXP pathway in Garciella nitratireducens DSM 15102

Class: Isoprenoid biosynthesis. Proteins placed by automatic annotation (unreviewed entries).

Sub-pathway: isopentenyl diphosphate from 1-deoxy-D-xylulose 5-phosphate
Step 1 of 6: 1-deoxy-D-xylulose-5-phosphate reductoisomerase (EC 1.1.1.267). Genes: dxr (SAMN02745973_00175, A0A1T4JX33)
  2-C-methyl-D-erythritol 4-phosphate + NADP(+) = 1-deoxy-D-xylulose 5-phosphate + NADPH + H(+) [RHEA:13717]
Step 2 of 6: 2-C-methyl-D-erythritol 4-phosphate cytidylyltransferase (EC 2.7.7.60). Genes: ispD (SAMN02745973_02130, A0A1T4PL74)
  2-C-methyl-D-erythritol 4-phosphate + CTP + H(+) = 4-CDP-2-C-methyl-D-erythritol + diphosphate [RHEA:13429]
Step 3 of 6: 4-(cytidine 5'-diphospho)-2-C-methyl-D-erythritol kinase (EC 2.7.1.148). Genes: ispE (SAMN02745973_01314, A0A1T4MFR4)
  4-CDP-2-C-methyl-D-erythritol + ATP = 4-CDP-2-C-methyl-D-erythritol 2-phosphate + ADP + H(+) [RHEA:18437]
Step 4 of 6: 2-C-methyl-D-erythritol 2,4-cyclodiphosphate synthase (EC 4.6.1.12). Genes: ispF (SAMN02745973_02126, A0A1T4PKL3)
  4-CDP-2-C-methyl-D-erythritol 2-phosphate = 2-C-methyl-D-erythritol 2,4-cyclic diphosphate + CMP [RHEA:23864]
Step 5 of 6: (E)-4-hydroxy-3-methylbut-2-enyl-diphosphate synthase (flavodoxin) (EC 1.17.7.3). Genes: ispG (SAMN02745973_00173, A0A1T4JX07)
  (2E)-4-hydroxy-3-methylbut-2-enyl diphosphate + oxidized [flavodoxin] + H2O + 2 H(+) = 2-C-methyl-D-erythritol 2,4-cyclic diphosphate + reduced [flavodoxin] [RHEA:43604]
Step 6 of 6: 4-hydroxy-3-methylbut-2-enyl diphosphate reductase (EC 1.17.7.4). Genes: ispH (SAMN02745973_00123, A0A1T4JVD2)
  isopentenyl diphosphate + 2 oxidized [2Fe-2S]-[ferredoxin] + H2O = (2E)-4-hydroxy-3-methylbut-2-enyl diphosphate + 2 reduced [2Fe-2S]-[ferredoxin] + 2 H(+) [RHEA:24488]
  dimethylallyl diphosphate + 2 oxidized [2Fe-2S]-[ferredoxin] + H2O = (2E)-4-hydroxy-3-methylbut-2-enyl diphosphate + 2 reduced [2Fe-2S]-[ferredoxin] + 2 H(+) [RHEA:24825]
